# RNA biosynthesis > RNA polymerase II-dependent transcription > transcription co-activation > MEDIATOR complex > tail module > component MED15

Organism: Spirodela polyrhiza
Source: MapMan bin assignment (PLAZA 5.0)

Genes assigned to this bin (1):
- Spipo12G0043000

Identifier: 15.3.4.4.3.5
Parent bin: RNA biosynthesis > RNA polymerase II-dependent transcription > transcription co-activation > MEDIATOR complex > tail module
